L-histidine degradation into L-glutamate in Hoylesella pleuritidis F0068

Class: Amino-acid degradation. Proteins placed by automatic annotation (unreviewed entries).

Sub-pathway: N-formimidoyl-L-glutamate from L-histidine
Step 1 of 3: histidine ammonia-lyase (EC 4.3.1.3). Genes: hutH (HMPREF1218_1017, U2L0H1)
  L-histidine = trans-urocanate + NH4(+) [RHEA:21232]
Step 2 of 3: urocanate hydratase (EC 4.2.1.49). Genes: hutU (HMPREF1218_1018, U2MRD5)
  4-imidazolone-5-propanoate = trans-urocanate + H2O [RHEA:13101]
Step 3 of 3: imidazolonepropionase (EC 3.5.2.7). Genes: hutI (HMPREF1218_1016, U2MYC4)
  4-imidazolone-5-propanoate + H2O = N-formimidoyl-L-glutamate [RHEA:23660]

Not placed at a step:
Other members. Genes: ftcD (HMPREF1218_1019, U2MRF9)
